Lipid IV(A) biosynthesis in Flavobacterium fluvii

Class: Glycolipid biosynthesis. Proteins placed by automatic annotation (unreviewed entries).

Sub-pathway: lipid IV(A) from (3R)-3-hydroxytetradecanoyl-[acyl-carrier-protein] and UDP-N-acetyl-alpha-D-glucosamine
Step 2 of 6: UDP-3-O-acyl-N-acetylglucosamine deacetylase (EC 3.5.1.108); 3-hydroxyacyl-[acyl-carrier-protein] dehydratase (EC 4.2.1.59). Genes: lpxC (SAMN05443549_106143, A0A1M5MG18)
  a UDP-3-O-[(3R)-3-hydroxyacyl]-N-acetyl-alpha-D-glucosamine + H2O = a UDP-3-O-[(3R)-3-hydroxyacyl]-alpha-D-glucosamine + acetate [RHEA:67816]
  a (3R)-hydroxyacyl-[ACP] = a (2E)-enoyl-[ACP] + H2O [RHEA:13097]
Step 6 of 6: tetraacyldisaccharide 4'-kinase (EC 2.7.1.130). Genes: lpxK (SAMN05443549_102122, A0A1M5H8K9)
  a lipid A disaccharide + ATP = a lipid IVA + ADP + H(+) [RHEA:67840]
